# Nucleotide excision repair - Runella sp. SP2
KEGG pathway rup03420
Organism: Runella sp. SP2 (Prokaryotes > Bacteria > Bacteroidota > Runella)
Derived from the reference map by orthology, which does not show that the pathway is active here.
Class: Genetic Information Processing > Replication and repair

Genes:
- mfd (DTQ70_09795): transcription-repair coupling factor [K03723; EC 5.6.2.4]
- DTQ70_20295: excinuclease ABC subunit UvrA [K03701]
- uvrA (DTQ70_21225): excinuclease ABC subunit A [K03701]
- DTQ70_16000: excinuclease ABC subunit UvrB [K03702]
- DTQ70_17065: excinuclease ABC subunit C [K03703]
- DTQ70_18155: ATP-dependent DNA helicase [K03657; EC 5.6.2.4]
- DTQ70_21280: DNA polymerase I [K02335; EC 2.7.7.7]
- DTQ70_04680: NAD-dependent DNA ligase LigA [K01972; EC 6.5.1.2]
